Organism: Ameiurus melas. Proteins placed by automatic annotation (unreviewed entries).

Other members. Genes: AMELA_G00196850 (A0A7J6A9W3), AMELA_G00030410 (A0A7J6BAS4)

Pathway: protein neddylation (protein modification) in Ameiurus melas.
